# Vesicle trafficking > Golgi-ER retrograde trafficking

Organism: Helianthus annuus
Source: MapMan bin assignment (PLAZA 5.0)

Vesicle trafficking > Golgi-ER retrograde trafficking > Coat protein I (COPI) coatomer machinery (21):
- HanXRQChr02g0031771
- HanXRQChr02g0041771
- HanXRQChr04g0094101
- HanXRQChr04g0096541
- HanXRQChr04g0106481
- HanXRQChr04g0106491
- HanXRQChr04g0118551
- HanXRQChr04g0119201
- HanXRQChr06g0181631
- HanXRQChr07g0191691
- HanXRQChr09g0273151
- HanXRQChr09g0275361
- HanXRQChr10g0307221
- HanXRQChr11g0340901
- HanXRQChr11g0350821
- HanXRQChr13g0410251
- HanXRQChr14g0444941
- HanXRQChr14g0455901
- HanXRQChr15g0480061
- HanXRQChr16g0501391
- HanXRQChr16g0505781

Vesicle trafficking > Golgi-ER retrograde trafficking > protein cargo receptor activities (20):
HanXRQChr01g0022371, HanXRQChr01g0030401, HanXRQChr03g0066931, HanXRQChr03g0074631, HanXRQChr03g0077341, HanXRQChr04g0114881, HanXRQChr04g0124441, HanXRQChr05g0135731, HanXRQChr06g0171681, HanXRQChr09g0249601, HanXRQChr09g0269021, HanXRQChr11g0337911, HanXRQChr11g0338141, HanXRQChr13g0407701, HanXRQChr14g0436541, HanXRQChr15g0479641, HanXRQChr15g0481111, HanXRQChr15g0491371, HanXRQChr16g0501541, HanXRQChr17g0541131

Vesicle trafficking > Golgi-ER retrograde trafficking > vesicle tethering (19):
HanXRQChr01g0024861, HanXRQChr03g0068151, HanXRQChr04g0107121, HanXRQChr05g0132281, HanXRQChr05g0158061, HanXRQChr09g0273071, HanXRQChr09g0276121, HanXRQChr10g0309741, HanXRQChr11g0323951, HanXRQChr12g0356901, HanXRQChr12g0359101, HanXRQChr14g0428721, HanXRQChr14g0438421, HanXRQChr14g0455091, HanXRQChr16g0503181, HanXRQChr16g0508221, HanXRQChr16g0512771, HanXRQChr16g0520851, HanXRQChr17g0559821

Identifier: 22.2
Parent bin: Vesicle trafficking
Child terms with annotated genes: Vesicle trafficking > Golgi-ER retrograde trafficking > Coat protein I (COPI) coatomer machinery (21); Vesicle trafficking > Golgi-ER retrograde trafficking > protein cargo receptor activities (20); Vesicle trafficking > Golgi-ER retrograde trafficking > vesicle tethering (19)
